Organism: Saccharum spontaneum
Source: MapMan bin assignment (PLAZA 5.0)

SP family (202):
Sspon.08G0001360-1P, Sspon.05G0010120-2B, Sspon.05G0007240-3C, Sspon.05G0000720-1A, Sspon.02G0022490-2B, Sspon.04G0025120-2C, Sspon.08G0015770-3D, Sspon.01G0035660-1B, Sspon.02G0027730-4D, Sspon.04G0021420-1P, Sspon.03G0019670-2B, Sspon.05G0010160-2B, Sspon.06G0016360-2C, Sspon.05G0007240-1A, Sspon.04G0014770-3C, Sspon.05G0015270-3C, Sspon.02G0027730-3C, Sspon.01G0013660-3C, Sspon.02G0014670-2B, Sspon.06G0017520-2D, Sspon.02G0027730-1A, Sspon.07G0021310-2C, Sspon.08G0000520-4D, Sspon.04G0021870-2D, Sspon.04G0014770-1P,
Sspon.06G0026420-1B, Sspon.01G0000150-1A, Sspon.01G0021890-2B, Sspon.07G0007060-1A, Sspon.06G0017310-1A, Sspon.05G0032620-1C, Sspon.05G0015270-3T, Sspon.05G0006660-2B, Sspon.05G0010160-1P, Sspon.02G0027730-2B, Sspon.05G0025470-2C, Sspon.02G0015150-3D, Sspon.08G0001350-1A, Sspon.01G0013160-2P, Sspon.04G0009950-1A, Sspon.02G0027730-1T, Sspon.04G0021870-1B, Sspon.04G0025120-1B, Sspon.07G0007060-2B, Sspon.02G0024090-2B, Sspon.03G0012960-2B, Sspon.04G0009950-1P, Sspon.01G0047380-1P, Sspon.08G0015770-1A, Sspon.02G0014670-3C,
Sspon.01G0013660-1P, Sspon.01G0010380-1A, Sspon.07G0021530-2D, Sspon.01G0010380-3C, Sspon.05G0012760-1A, Sspon.02G0005320-2B, Sspon.05G0010180-4D, Sspon.05G0025470-1B, Sspon.05G0008140-1A, Sspon.05G0015270-4D, Sspon.07G0021570-3D, Sspon.06G0017530-1A, Sspon.07G0008430-1A, Sspon.04G0009950-2D, Sspon.02G0015170-3C, Sspon.02G0005320-3C, Sspon.02G0022490-1A, Sspon.06G0016360-1A, Sspon.02G0026170-2B, Sspon.01G0000150-3D, Sspon.04G0013010-2B, Sspon.01G0047380-2C, Sspon.06G0023420-1B, Sspon.08G0001350-2C, Sspon.01G0005290-3D,
Sspon.06G0023420-1P, Sspon.01G0005290-1T, Sspon.05G0010120-3D, Sspon.08G0000520-2B, Sspon.04G0017810-1A, Sspon.02G0005320-4D, Sspon.01G0036150-1B, Sspon.02G0020590-1A, Sspon.05G0006660-1A, Sspon.01G0013660-2B, Sspon.01G0036150-2D, Sspon.01G0013660-4D, Sspon.02G0019760-2B, Sspon.02G0020590-2B, Sspon.02G0016640-2D, Sspon.05G0010180-1A, Sspon.01G0005290-2B, Sspon.08G0000520-3C, Sspon.01G0031430-1A, Sspon.01G0005290-1A, Sspon.04G0014770-1T, Sspon.06G0017500-3D, Sspon.02G0022490-4D, Sspon.08G0000520-1A, Sspon.08G0024630-1C,
Sspon.02G0020590-4D, Sspon.08G0015770-2B, Sspon.07G0007060-3C, Sspon.05G0010160-3C, Sspon.07G0021570-2C, Sspon.01G0013160-3D, Sspon.04G0017810-1P, Sspon.06G0017500-1A, Sspon.05G0010180-1P, Sspon.05G0010180-3C, Sspon.07G0007060-1P, Sspon.08G0000520-1P, Sspon.06G0026420-1P, Sspon.03G0019670-3D, Sspon.01G0013160-2B, Sspon.07G0001380-2D, Sspon.06G0023420-2C, Sspon.04G0021420-1B, Sspon.04G0025120-3D, Sspon.02G0019760-4D, Sspon.04G0013010-4D, Sspon.01G0015480-2B, Sspon.08G0001360-3D, Sspon.01G0000150-2B, Sspon.05G0024360-3D,
Sspon.02G0038880-1B, Sspon.05G0010120-2P, Sspon.02G0047440-2D, Sspon.06G0017310-2B, Sspon.02G0014670-4D, Sspon.06G0017500-2B, Sspon.02G0014670-1A, Sspon.06G0017530-2D, Sspon.01G0021900-3C, Sspon.05G0012760-2B, Sspon.05G0012760-3C, Sspon.02G0022490-3C, Sspon.04G0013010-3C, Sspon.05G0010160-4D, Sspon.02G0047440-1C, Sspon.08G0001360-1A, Sspon.05G0007240-2B, Sspon.01G0035660-1P, Sspon.05G0010160-1T, Sspon.04G0017810-2B, Sspon.05G0015270-2B, Sspon.02G0019760-1A, Sspon.06G0017310-4D, Sspon.01G0015480-3C, Sspon.03G0012960-1A,
Sspon.06G0017520-1A, Sspon.01G0047380-1B, Sspon.05G0015270-2T, Sspon.02G0024090-1A, Sspon.02G0005320-1A, Sspon.05G0000730-2D, Sspon.07G0021570-1B, Sspon.02G0015150-2B, Sspon.04G0014770-2B, Sspon.06G0017310-3C, Sspon.06G0026410-2D, Sspon.02G0019760-3C, Sspon.05G0010180-2P, Sspon.01G0021890-4D, Sspon.01G0031430-1P, Sspon.04G0014770-1A, Sspon.05G0010180-2B, Sspon.06G0026420-2C, Sspon.05G0008140-3C, Sspon.01G0021890-1A, Sspon.01G0015480-1A, Sspon.05G0012760-4D, Sspon.06G0026410-1B, Sspon.01G0021890-3C, Sspon.05G0015270-1T,
Sspon.01G0035660-3P, Sspon.02G0038880-2C, Sspon.03G0012960-3C, Sspon.05G0010120-1P, Sspon.07G0008430-2D, Sspon.01G0035660-2D, Sspon.01G0015480-4D, Sspon.02G0015170-2B, Sspon.06G0026420-1T, Sspon.02G0024090-4D, Sspon.05G0008140-4D, Sspon.02G0024090-3C, Sspon.01G0021890-1P, Sspon.02G0016640-1A, Sspon.04G0021870-1P, Sspon.01G0013660-1A, Sspon.02G0015170-1A, Sspon.01G0013160-1A, Sspon.04G0021420-2D, Sspon.02G0026180-3C, Sspon.01G0013160-1P, Sspon.02G0027720-1A, Sspon.05G0000710-2D, Sspon.02G0020590-3C, Sspon.02G0027720-2B,
Sspon.08G0001360-2C, Sspon.05G0007240-4D

Nitrate transporter (18):
Sspon.02G0032860-1B, Sspon.02G0032860-1P, Sspon.02G0032860-2C, Sspon.03G0018550-1A, Sspon.03G0018550-2B, Sspon.03G0018550-3C, Sspon.04G0020480-1A, Sspon.04G0020480-1P, Sspon.04G0020480-1T, Sspon.04G0020480-2B, Sspon.04G0020480-2P, Sspon.04G0020480-2T, Sspon.04G0020480-3C, Sspon.04G0020480-3P, Sspon.04G0020480-4D, Sspon.04G0020480-4P, Sspon.04G0020480-5P, Sspon.04G0029920-1B

N-acetylglucosamine transporter (7):
Sspon.05G0027860-2P, Sspon.05G0027890-2D, Sspon.05G0027860-1P, Sspon.05G0027860-3P, Sspon.05G0027860-1B, Sspon.05G0027860-2C, Sspon.05G0027860-3D

Organic anion transporter (5):
Sspon.05G0006790-1A, Sspon.05G0006790-1P, Sspon.05G0006790-4D, Sspon.05G0006790-2B, Sspon.05G0006790-3C

Iron-regulated metal cation transporter (10):
Sspon.02G0028620-1A, Sspon.02G0028620-2C, Sspon.02G0043860-1B, Sspon.07G0014160-1A, Sspon.07G0014160-2B, Sspon.07G0014160-3D, Sspon.08G0007310-1A, Sspon.08G0007310-2B, Sspon.08G0007310-3C, Sspon.08G0007310-4D

ATP:ADP antiporter (9):
Sspon.03G0010270-1A, Sspon.03G0010270-2B, Sspon.03G0010270-3C, Sspon.03G0010270-4D, Sspon.04G0015320-1A, Sspon.04G0015320-1P, Sspon.04G0015320-2B, Sspon.04G0015320-3C, Sspon.04G0015320-4D

Molybdate anion transporter (12):
Sspon.01G0000830-1A, Sspon.01G0000830-3D, Sspon.01G0021530-1A, Sspon.01G0021530-2B, Sspon.01G0021530-3C, Sspon.01G0021530-4D, Sspon.01G0050460-1C, Sspon.01G0050460-2D, Sspon.06G0012850-1A, Sspon.06G0012850-2B, Sspon.06G0012850-3C, Sspon.06G0012850-4D

Anion transporter (53):
Sspon.02G0032590-1A, Sspon.07G0016720-1A, Sspon.05G0032220-1C, Sspon.07G0005780-2B, Sspon.05G0012810-1P, Sspon.05G0024760-1B, Sspon.05G0012820-2B, Sspon.05G0012810-1A, Sspon.02G0032590-4D, Sspon.01G0030260-1P, Sspon.05G0012820-3C, Sspon.06G0018360-1A, Sspon.02G0009130-3C, Sspon.02G0043730-1B, Sspon.08G0023010-1T, Sspon.02G0043730-2C, Sspon.07G0016720-2B, Sspon.05G0012820-1P, Sspon.02G0009130-1P, Sspon.06G0018360-2B, Sspon.02G0032590-2B, Sspon.07G0005780-1A, Sspon.02G0009130-1T, Sspon.05G0012820-1A, Sspon.02G0043410-2D,
Sspon.06G0008330-1A, Sspon.01G0030260-2B, Sspon.02G0032460-3D, Sspon.02G0009130-1A, Sspon.05G0012810-2B, Sspon.06G0002820-1A, Sspon.05G0030680-2C, Sspon.02G0009130-2B, Sspon.06G0008330-2C, Sspon.02G0032460-1A, Sspon.08G0023010-1B, Sspon.07G0005780-3D, Sspon.02G0043400-1B, Sspon.02G0032590-3C, Sspon.05G0026370-1B, Sspon.01G0030260-1A, Sspon.05G0030680-1B, Sspon.02G0045930-2C, Sspon.02G0032460-2B, Sspon.02G0041580-2C, Sspon.05G0012810-3C, Sspon.02G0041580-1B, Sspon.08G0023010-2C, Sspon.02G0045930-1B, Sspon.06G0002820-2B,
Sspon.06G0002820-3D, Sspon.05G0012820-2P, Sspon.02G0043410-1B

Transporter (38):
Sspon.02G0015760-1A Sspon.06G0029390-1C Sspon.02G0049790-1C Sspon.02G0015750-2B Sspon.02G0015710-1P Sspon.02G0015740-2P Sspon.02G0049800-1C Sspon.02G0038410-1P Sspon.02G0015740-4D Sspon.02G0038440-1B Sspon.02G0038430-1B Sspon.02G0015710-2P Sspon.02G0038410-3D Sspon.02G0015740-1A Sspon.02G0015750-3C Sspon.02G0015710-3D Sspon.01G0030940-2B Sspon.02G0015710-2B Sspon.02G0038410-2C Sspon.02G0015740-3C Sspon.01G0036230-2D Sspon.02G0049810-1C Sspon.02G0015750-1A Sspon.01G0030940-3D Sspon.02G0015740-1P
Sspon.02G0038430-2D Sspon.01G0036230-1B Sspon.02G0049840-1C Sspon.02G0038420-2C Sspon.01G0030940-1P Sspon.06G0029390-2D Sspon.01G0011830-2B Sspon.02G0015740-1T Sspon.01G0030940-1A Sspon.02G0049820-1C Sspon.02G0015710-1A Sspon.01G0011830-1A Sspon.02G0038420-1B

DHA-1 family (61):
Sspon.03G0016560-2B, Sspon.03G0016440-1A, Sspon.07G0028400-2C, Sspon.01G0013830-1A, Sspon.01G0013830-2D, Sspon.05G0020170-1A, Sspon.03G0016440-2D, Sspon.04G0006340-1A, Sspon.05G0034660-1C, Sspon.01G0051290-1C, Sspon.03G0016290-4D, Sspon.03G0016560-1T, Sspon.05G0019490-2P, Sspon.05G0020170-2B, Sspon.01G0041000-1B, Sspon.03G0016870-1A, Sspon.05G0019490-4P, Sspon.05G0020160-2B, Sspon.08G0016590-1A, Sspon.07G0028380-1B, Sspon.03G0016560-1A, Sspon.05G0039860-1D, Sspon.08G0016590-3D, Sspon.05G0019490-1P, Sspon.05G0036010-1C,
Sspon.04G0006340-3C, Sspon.04G0006620-2C, Sspon.05G0004930-1A, Sspon.03G0016840-4D, Sspon.05G0004930-3C, Sspon.05G0020160-1A, Sspon.05G0019490-2B, Sspon.04G0006340-2B, Sspon.05G0004930-2B, Sspon.03G0016290-1A, Sspon.05G0020160-3C, Sspon.01G0041010-1B, Sspon.07G0018430-1A, Sspon.03G0016450-1A, Sspon.05G0019490-3C, Sspon.05G0020170-3C, Sspon.03G0016290-3C, Sspon.04G0006620-3D, Sspon.03G0042730-1C, Sspon.04G0006620-1A, Sspon.08G0016590-2B, Sspon.03G0016870-2B, Sspon.03G0016290-2B, Sspon.01G0041000-2D, Sspon.05G0020160-2P,
Sspon.01G0041000-1T, Sspon.07G0028400-1B, Sspon.05G0020160-4D, Sspon.05G0030230-2D, Sspon.07G0018420-1A, Sspon.05G0020150-1A, Sspon.03G0016840-2B, Sspon.04G0006340-4D, Sspon.05G0019490-3P, Sspon.03G0016840-3C, Sspon.05G0019490-1T

OCT family (28):
Sspon.04G0008270-3C, Sspon.01G0043520-3D, Sspon.01G0023990-3C, Sspon.01G0023990-1A, Sspon.01G0023990-2B, Sspon.05G0003500-2C, Sspon.01G0043520-2C, Sspon.04G0008270-1A, Sspon.05G0003500-1A, Sspon.01G0011600-1A, Sspon.04G0008270-1T, Sspon.01G0055820-2D, Sspon.01G0017220-1T, Sspon.02G0048560-2D, Sspon.01G0011610-1A, Sspon.04G0008270-2B, Sspon.01G0055820-1C, Sspon.04G0008270-4D, Sspon.01G0017220-3D, Sspon.02G0034860-1B, Sspon.02G0034860-2D, Sspon.01G0023990-1P, Sspon.05G0003500-3D, Sspon.01G0017220-1A, Sspon.01G0011600-2D,
Sspon.02G0034860-1P, Sspon.01G0017220-2B, Sspon.01G0043520-1B

Sugar transporter (16):
Sspon.01G0017600-1P Sspon.04G0021620-3D Sspon.04G0021620-2P Sspon.04G0021620-1B Sspon.04G0009840-2B Sspon.04G0009840-3C Sspon.01G0017600-4D Sspon.01G0017600-2B Sspon.04G0009840-1A Sspon.04G0021620-2C Sspon.04G0009840-4D Sspon.06G0001400-2C Sspon.01G0017600-3C Sspon.06G0001400-1A Sspon.04G0021620-1P Sspon.01G0017600-1A

Small transporter (26):
Sspon.01G0048810-1B, Sspon.01G0048810-2D, Sspon.02G0014500-1A, Sspon.02G0014500-1P, Sspon.02G0014500-1T, Sspon.02G0014500-2B, Sspon.02G0014500-3C, Sspon.02G0014500-4D, Sspon.02G0019890-1A, Sspon.02G0019890-2B, Sspon.02G0019890-3D, Sspon.02G0023680-1A, Sspon.02G0023680-2D, Sspon.02G0042030-1B, Sspon.02G0042030-2C, Sspon.02G0042030-3D, Sspon.03G0025010-1A, Sspon.03G0025010-2B, Sspon.03G0044030-1C, Sspon.03G0044030-2D, Sspon.05G0037870-1D, Sspon.07G0008810-1A, Sspon.07G0008810-2C, Sspon.07G0008810-3D, Sspon.07G0025720-1P,
Sspon.08G0022780-1B

Phosphate transporter (51):
Sspon.05G0013960-1A, Sspon.01G0002900-2B, Sspon.03G0009950-2B, Sspon.05G0027290-1B, Sspon.01G0002900-1A, Sspon.05G0014020-3C, Sspon.01G0002890-1A, Sspon.01G0002890-1P, Sspon.08G0008990-3C, Sspon.01G0054940-1C, Sspon.01G0033920-1A, Sspon.01G0002110-3D, Sspon.08G0012150-1A, Sspon.01G0002110-2C, Sspon.05G0014020-4D, Sspon.01G0018800-3D, Sspon.05G0014020-1T, Sspon.01G0033920-2D, Sspon.05G0013960-4D, Sspon.06G0020900-2C, Sspon.01G0002890-1T, Sspon.01G0018800-1A, Sspon.05G0013960-2P, Sspon.01G0018800-2B, Sspon.02G0020120-1A,
Sspon.03G0009950-3C, Sspon.05G0013960-2B, Sspon.01G0057470-1D, Sspon.01G0002890-2P, Sspon.06G0020900-1B, Sspon.03G0009950-1A, Sspon.01G0002890-3P, Sspon.05G0013960-3P, Sspon.01G0033920-1P, Sspon.05G0013960-1P, Sspon.03G0009950-4D, Sspon.01G0002890-4D, Sspon.05G0014020-1P, Sspon.02G0020120-2B, Sspon.08G0008990-1A, Sspon.01G0002110-1A, Sspon.06G0020900-3D, Sspon.01G0018800-1T, Sspon.01G0002890-2B, Sspon.05G0014020-1A, Sspon.05G0013960-3C, Sspon.01G0002890-3C, Sspon.05G0027290-2D, Sspon.05G0038570-1D, Sspon.05G0014020-2B,
Sspon.08G0008990-2B

Phosphate transporter (14):
Sspon.03G0030620-1B, Sspon.03G0016410-2C, Sspon.03G0030630-1B, Sspon.03G0016410-3D, Sspon.07G0006740-2B, Sspon.02G0008200-1A, Sspon.01G0023290-1A, Sspon.02G0008200-4D, Sspon.03G0033360-1B, Sspon.02G0008200-3C, Sspon.03G0016410-1A, Sspon.03G0033360-2C, Sspon.01G0023290-3C, Sspon.07G0006740-1A

Organic phosphate/glycerol-3-phosphate permease (22):
Sspon.05G0005640-2B, Sspon.08G0012890-1A, Sspon.06G0010130-3D, Sspon.06G0010130-1A, Sspon.04G0007150-2B, Sspon.06G0010130-1T, Sspon.06G0010130-2B, Sspon.08G0012890-3D, Sspon.08G0012890-2B, Sspon.05G0005640-1A, Sspon.04G0007150-3C, Sspon.04G0023850-1B, Sspon.05G0005640-1P, Sspon.04G0023850-2D, Sspon.04G0023840-2C, Sspon.05G0005640-1T, Sspon.06G0010130-1P, Sspon.04G0007150-1A, Sspon.06G0010130-2P, Sspon.05G0005640-3C, Sspon.04G0007150-4D, Sspon.05G0005640-4D

Anion transporter (262):
Sspon.01G0000230-1A, Sspon.01G0000230-1P, Sspon.01G0000230-2B, Sspon.01G0000230-2P, Sspon.01G0000230-3C, Sspon.01G0000230-3P, Sspon.01G0000230-4D, Sspon.01G0002280-1A, Sspon.01G0002280-1P, Sspon.01G0002280-2B, Sspon.01G0002280-3C, Sspon.01G0002280-4D, Sspon.01G0006750-1A, Sspon.01G0015520-1A, Sspon.01G0015730-1A, Sspon.01G0015740-1A, Sspon.01G0015740-2B, Sspon.01G0015740-3C, Sspon.01G0015740-4D, Sspon.01G0015800-1A, Sspon.01G0015800-2B, Sspon.01G0015800-3C, Sspon.01G0015800-4D, Sspon.01G0025330-1A, Sspon.01G0025330-1P,
Sspon.01G0025330-3C, Sspon.01G0025330-4D, Sspon.01G0027370-1A, Sspon.01G0027370-1T, Sspon.01G0027370-2B, Sspon.01G0027370-3C, Sspon.01G0027370-4D, Sspon.01G0031390-1A, Sspon.01G0031390-2C, Sspon.01G0031390-3D, Sspon.01G0034750-1B, Sspon.01G0034750-2C, Sspon.01G0034750-3D, Sspon.01G0036760-1B, Sspon.01G0036770-1B, Sspon.01G0036770-2D, Sspon.01G0036780-1B, Sspon.01G0036780-2C, Sspon.01G0036780-3D, Sspon.01G0036790-1B, Sspon.01G0036790-2D, Sspon.01G0041660-1B, Sspon.01G0041660-2C, Sspon.01G0041670-1B, Sspon.01G0041670-2C,
Sspon.01G0041670-3D, Sspon.01G0051300-1C, Sspon.01G0054070-1C, Sspon.01G0054070-1T, Sspon.01G0054070-2D, Sspon.01G0054080-1C, Sspon.01G0054080-2D, Sspon.01G0054090-2D, Sspon.01G0054110-1C, Sspon.01G0054110-1P, Sspon.01G0054110-1T, Sspon.01G0054110-2D, Sspon.01G0054130-1C, Sspon.01G0055090-1C, Sspon.01G0055090-1P, Sspon.01G0055090-2D, Sspon.01G0059370-1D, Sspon.02G0003780-1A, Sspon.02G0003780-2B, Sspon.02G0003780-3C, Sspon.02G0021450-1A, Sspon.02G0021450-2C, Sspon.02G0021450-3D, Sspon.02G0023080-1A, Sspon.02G0023080-2C,
Sspon.02G0023080-3D, Sspon.02G0026370-1A, Sspon.02G0026370-1P, Sspon.02G0026370-2C, Sspon.02G0032090-1A, Sspon.02G0032090-2B, Sspon.02G0032090-3D, Sspon.02G0045970-1B, Sspon.02G0052990-1C, Sspon.02G0052990-1P, Sspon.02G0052990-2D, Sspon.03G0000940-1A, Sspon.03G0000940-1T, Sspon.03G0000940-2B, Sspon.03G0000940-4D, Sspon.03G0005940-1A, Sspon.03G0005940-2B, Sspon.03G0005940-3D, Sspon.03G0013450-1A, Sspon.03G0013450-2B, Sspon.03G0013450-3D, Sspon.03G0018110-1A, Sspon.03G0018110-2B, Sspon.03G0018110-3C, Sspon.03G0018110-4D,
Sspon.03G0020290-1A, Sspon.03G0020290-2C, Sspon.03G0020290-3D, Sspon.03G0023940-1P, Sspon.03G0028330-1B, Sspon.03G0028330-1T, Sspon.03G0028350-1B, Sspon.03G0029150-1B, Sspon.03G0029150-1P, Sspon.03G0029150-2D, Sspon.03G0029160-1B, Sspon.03G0029160-2D, Sspon.03G0038600-1C, Sspon.03G0038640-1C, Sspon.04G0003800-1A, Sspon.04G0003800-3C, Sspon.04G0003800-4D, Sspon.04G0004900-1A, Sspon.04G0004900-2B, Sspon.04G0004900-3C, Sspon.04G0004900-4D, Sspon.04G0009620-1A, Sspon.04G0009620-1P, Sspon.04G0009620-2C, Sspon.04G0009620-3D,
Sspon.04G0009640-2B, Sspon.04G0023470-1B, Sspon.04G0023470-2D, Sspon.04G0025650-1B, Sspon.04G0031670-1C, Sspon.04G0031670-2D, Sspon.04G0031790-1C, Sspon.05G0000130-1A, Sspon.05G0000130-1T, Sspon.05G0000130-2D, Sspon.05G0004080-1A, Sspon.05G0004080-2B, Sspon.05G0004080-3D, Sspon.05G0004090-1A, Sspon.05G0004090-2D, Sspon.05G0006710-1A, Sspon.05G0006730-1A, Sspon.05G0007720-1A, Sspon.05G0007720-2C, Sspon.05G0007730-1A, Sspon.05G0007730-2C, Sspon.05G0008180-1A, Sspon.05G0008180-1P, Sspon.05G0008180-1T, Sspon.05G0008180-2B,
Sspon.05G0008180-2P, Sspon.05G0008180-3C, Sspon.05G0008180-3P, Sspon.05G0008180-4D, Sspon.05G0008190-2B, Sspon.05G0010850-1A, Sspon.05G0010850-1P, Sspon.05G0010850-2B, Sspon.05G0010850-3C, Sspon.05G0010850-4D, Sspon.05G0015940-1A, Sspon.05G0015940-2C, Sspon.05G0015940-3D, Sspon.05G0015950-1A, Sspon.05G0015950-2B, Sspon.05G0015950-3D, Sspon.05G0016800-1A, Sspon.05G0016800-2D, Sspon.05G0037760-1D, Sspon.06G0001480-1A, Sspon.06G0001480-2B, Sspon.06G0001480-3C, Sspon.06G0008840-1A, Sspon.06G0008840-1P, Sspon.06G0008840-2B,
Sspon.06G0008840-3C, Sspon.06G0009840-1A, Sspon.06G0009860-1A, Sspon.06G0009860-1P, Sspon.06G0011150-1A, Sspon.06G0011150-1P, Sspon.06G0011150-2B, Sspon.06G0011150-3C, Sspon.06G0022090-1B, Sspon.06G0026180-1B, Sspon.06G0026180-2C, Sspon.06G0028990-1C, Sspon.06G0032620-1C, Sspon.06G0032620-2D, Sspon.07G0000030-1A, Sspon.07G0000030-2C, Sspon.07G0007340-1A, Sspon.07G0007340-2D, Sspon.07G0007350-1A, Sspon.07G0007350-1P, Sspon.07G0007350-2B, Sspon.07G0007350-3C, Sspon.07G0007350-4D, Sspon.07G0008030-1A, Sspon.07G0008030-1P,
Sspon.07G0008030-2B, Sspon.07G0008030-3C, Sspon.07G0008040-1A, Sspon.07G0008040-2D, Sspon.07G0008050-1A, Sspon.07G0008050-2C, Sspon.07G0008050-3D, Sspon.07G0008060-1A, Sspon.07G0008060-2C, Sspon.07G0008060-3D, Sspon.07G0008070-1A, Sspon.07G0008070-2C, Sspon.07G0008070-3D, Sspon.07G0010320-1A, Sspon.07G0010320-1P, Sspon.07G0010320-2B, Sspon.07G0010320-2P, Sspon.07G0010340-1A, Sspon.07G0010340-1P, Sspon.07G0010340-2B, Sspon.07G0010340-3D, Sspon.07G0010360-3D, Sspon.07G0020740-2C, Sspon.07G0020750-1A, Sspon.07G0020750-2C,
Sspon.07G0020760-1A, Sspon.07G0020760-1T, Sspon.07G0020760-2C, Sspon.07G0020770-1A, Sspon.07G0020770-2B, Sspon.07G0020770-3C, Sspon.07G0020770-4D, Sspon.07G0023460-1B, Sspon.07G0023490-1B, Sspon.07G0023490-1T, Sspon.07G0023490-2C, Sspon.07G0023490-3D, Sspon.07G0023750-1B, Sspon.07G0023750-2C, Sspon.07G0029940-1B, Sspon.07G0029950-1B, Sspon.07G0035960-1D, Sspon.07G0037920-1D, Sspon.07G0037930-1D, Sspon.07G0037940-1D, Sspon.08G0006890-1A, Sspon.08G0006890-1P, Sspon.08G0006890-2B, Sspon.08G0006890-3C, Sspon.08G0006890-4D,
Sspon.08G0009010-1A, Sspon.08G0009010-2C, Sspon.08G0009010-3D, Sspon.08G0010370-1A, Sspon.08G0010370-1P, Sspon.08G0010370-1T, Sspon.08G0010370-2B, Sspon.08G0010370-3D, Sspon.08G0010380-1A, Sspon.08G0020260-1B, Sspon.08G0021780-1B, Sspon.08G0021780-2D

MapMan bin: Solute transport > carrier-mediated transport > MFS superfamily
Identifier: 24.2.2
Parent bin: Solute transport > carrier-mediated transport
Child terms with annotated genes: Solute transport > carrier-mediated transport > MFS superfamily > SP family (202); Solute transport > carrier-mediated transport > MFS superfamily > nitrate transporter (NRT2) (18); Solute transport > carrier-mediated transport > MFS superfamily > N-acetylglucosamine transporter (NGT) (7); Solute transport > carrier-mediated transport > MFS superfamily > organic anion transporter (OATP) (5); Solute transport > carrier-mediated transport > MFS superfamily > iron-regulated metal cation transporter (FPN) (10); Solute transport > carrier-mediated transport > MFS superfamily > ATP:ADP antiporter (NTT) (9); Solute transport > carrier-mediated transport > MFS superfamily > molybdate anion transporter (MOT2) (12); Solute transport > carrier-mediated transport > MFS superfamily > anion transporter (Fabaceae-N70) (53); Solute transport > carrier-mediated transport > MFS superfamily > solute transporter (UNE2) (38); Solute transport > carrier-mediated transport > MFS superfamily > DHA-1 family (61); Solute transport > carrier-mediated transport > MFS superfamily > OCT family (28); Solute transport > carrier-mediated transport > MFS superfamily > sugar transporter (SUT/SUC) (16); Solute transport > carrier-mediated transport > MFS superfamily > small solute transporter (BT1) (26); Solute transport > carrier-mediated transport > MFS superfamily > phosphate transporter (PHT1) (51); Solute transport > carrier-mediated transport > MFS superfamily > phosphate transporter (PHT4) (14); Solute transport > carrier-mediated transport > MFS superfamily > organic phosphate/glycerol-3-phosphate permease (G3P) (22); Solute transport > carrier-mediated transport > MFS superfamily > anion transporter (NRT1/PTR) (262)
